External stimuli response > symbiont > arbuscule branching
Fragaria vesca, MapMan bin assignment (PLAZA 5.0)

Identifier: 26.10.2
Parent bin: External stimuli response > symbiont
Child terms with annotated genes: External stimuli response > symbiont > arbuscule branching > GRAS transcription factor (RAM1) (1); External stimuli response > symbiont > arbuscule branching > RAM1-dependent transcription factor (WRI5) (2); External stimuli response > symbiont > arbuscule branching > transcription factor (RAD1) (4); External stimuli response > symbiont > arbuscule branching > transcription factor (MIG1) (4)

External stimuli response > symbiont > arbuscule branching > GRAS transcription factor (RAM1) (1):
FvH4_6g53920

External stimuli response > symbiont > arbuscule branching > RAM1-dependent transcription factor (WRI5) (2):
- FvH4_4g31880
- FvH4_6g49200

External stimuli response > symbiont > arbuscule branching > transcription factor (RAD1) (4):
FvH4_6g53920, FvH4_4g24820, FvH4_5g07610, FvH4_3g14680

External stimuli response > symbiont > arbuscule branching > transcription factor (MIG1) (4):
- FvH4_5g39080
- FvH4_5g39090
- FvH4_7g06460
- FvH4_7g06470
